Spermidine biosynthesis in Brenneria alni

Class: Amine and polyamine biosynthesis. Proteins placed by automatic annotation (unreviewed entries).

Sub-pathway: spermidine from putrescine
Step 1 of 1: spermidine synthase (EC 2.5.1.16). Genes: speE (BIY29_16665, A0A421DK42)
  S-adenosyl 3-(methylsulfanyl)propylamine + putrescine = S-methyl-5'-thioadenosine + spermidine + H(+) [RHEA:12721]
